MapMan bin: External stimuli response > light > UV-A/blue light > cryptochrome-mediated photoperception > cryptochrome photoreceptor (CRY)
Species: Chlamydomonas reinhardtii
Database: MapMan bin assignment (PLAZA 5.0)
Identifier: 26.1.2.1.1
Parent bin: External stimuli response > light > UV-A/blue light > cryptochrome-mediated photoperception

Genes assigned to this bin (3):
- CHLRE_01g030650v5 (uncharacterized protein)
- CHLRE_02g078939v5 (uncharacterized protein)
- CHLRE_06g295200v5 (uncharacterized protein)
